Organism: Halorussus pelagicus RC-68, genome GCF_004087835.1 (Euryarchaeota); 10 of 11 orthologous groups of one pathway present.

- PrsA, Phosphoribosylpyrophosphate synthetase (COG0462; EC 2.7.6.1): EP007_RS05650 (WP_128476723.1, 285 aa)
  D-ribose 5-phosphate + ATP = 5-phospho-alpha-D-ribose 1-diphosphate + AMP + H(+)
- HisG, ATP phosphoribosyltransferase (COG0040; EC 2.4.2.17): EP007_RS07755 (WP_128477111.1, 288 aa)
  1-(5-phospho-beta-D-ribosyl)-ATP + diphosphate = 5-phospho-alpha-D-ribose 1-diphosphate + ATP
- HisI2, Phosphoribosyl-ATP pyrophosphohydrolase (COG0140; EC 3.6.1.31): EP007_RS09500 (WP_128477428.1, 114 aa)
  1-(5-phospho-beta-D-ribosyl)-ATP + H2O = 1-(5-phospho-beta-D-ribosyl)-5'-AMP + diphosphate + H(+)
- HisI1, Phosphoribosyl-AMP cyclohydrolase (COG0139; EC 3.5.4.19): EP007_RS05620 (WP_128476717.1, 149 aa)
  1-(5-phospho-beta-D-ribosyl)-5'-AMP + H2O = 1-(5-phospho-beta-D-ribosyl)-5-[(5-phospho-beta-D-ribosylamino)methylideneamino]imidazole-4-carboxamide
- HisA, Phosphoribosylformimino-5-aminoimidazole carboxamide ribonucleotide (ProFAR) isomerase (COG0106; EC 5.3.1.16): EP007_RS05590 (WP_128476711.1, 242 aa)
  1-(5-phospho-beta-D-ribosyl)-5-[(5-phospho-beta-D-ribosylamino)methylideneamino]imidazole-4-carboxamide = 5-[(5-phospho-1-deoxy-D-ribulos-1-ylimino)methylamino]-1-(5-phospho-beta-D-ribosyl)imidazole-4-carboxamide
- HisF, Imidazole glycerol-phosphate, synthase subunit (COG0107; EC 4.3.2.10): EP007_RS14005 (WP_128478243.1, 271 aa)
  5-[(5-phospho-1-deoxy-D-ribulos-1-ylimino)methylamino]-1-(5-phospho-beta-D-ribosyl)imidazole-4-carboxamide + L-glutamine = D-erythro-1-(imidazol-4-yl)glycerol 3-phosphate + 5-amino-1-(5-phospho-beta-D-ribosyl)imidazole-4-carboxamide + L-glutamate + H(+)
- HisH, Imidazole glycerol-phosphate synthase, glutamine amidotransferase subunit (COG0118; EC 4.3.2.10): EP007_RS07630 (WP_128478534.1, 233 aa)
  5-[(5-phospho-1-deoxy-D-ribulos-1-ylimino)methylamino]-1-(5-phospho-beta-D-ribosyl)imidazole-4-carboxamide + L-glutamine = D-erythro-1-(imidazol-4-yl)glycerol 3-phosphate + 5-amino-1-(5-phospho-beta-D-ribosyl)imidazole-4-carboxamide + L-glutamate + H(+)
- HisB2, Imidazole glycerol-phosphate dehydratase (COG0131; EC 4.2.1.19): EP007_RS05595 (WP_128476712.1, 195 aa)
  D-erythro-1-(imidazol-4-yl)glycerol 3-phosphate = 3-(imidazol-4-yl)-2-oxopropyl phosphate + H2O
- HIS2, Histidinol phosphatase, PHP family (COG1387; EC 3.1.3.15): EP007_RS11750 (WP_128477839.1, 579 aa)
  L-histidinol phosphate + H2O = L-histidinol + phosphate
- HisD, Histidinol dehydrogenase (COG0141; EC 1.1.1.23): EP007_RS00815 (WP_128475843.1, 424 aa)
  L-histidinol + 2 NAD(+) + H2O = L-histidine + 2 NADH + 3 H(+)
Not found in this genome: HisB1/GmhB (COG0241)

Pathway or system: Histidine biosynthesis.
